A KEGG organism pathway
Organism: Streptomyces secundicynarae (Prokaryotes > Bacteria > Actinomycetota > Streptomyces)
The steps and any description are KEGG's general ones. This genome's genes are matched to them by orthology.
Only part of this genome's gene assignments is listed here.

[Reactions]
* Homogentisate => 4-Maleylacetoacetate. Homogentisate + Oxygen <=> 4-Maleylacetoacetate (R02519, EC 1.13.11.5). Catalysed by homogentisate 1,2-dioxygenase: hmgA (ABZO29_35370).
* 4-Fumarylacetoacetate => Fumarate + Acetoacetate. Acetoacetate + Fumarate <=> 4-Fumarylacetoacetate + H2O (R01364, EC 3.7.1.2). Catalysed by fumarylacetoacetase: fahA (ABZO29_19215).
* Acrylonitrile => Acrylamide. Acrylamide <=> Acrylonitrile + H2O (R05379, EC 4.2.1.84). Catalysed by nitrile hydratase subunit alpha: nthA (ABZO29_27085).
* Phenylacetonitrile => 2-Phenylacetamide. Phenylacetonitrile + H2O <=> 2-Phenylacetamide (R07854, EC 4.2.1.84). Catalysed by nitrile hydratase subunit alpha: nthA.

This pathway is Styrene degradation - Streptomyces secundicynarae.
KEGG pathway ssec00643
Class: Metabolism > Xenobiotics biodegradation and metabolism
